Organism: Youngiibacter fragilis 232.1. Proteins placed by automatic annotation (unreviewed entries).

Member: glycine hydroxymethyltransferase (EC 2.1.2.1). Genes: glyA (T472_0203090, V7IAS5)
  (6R)-5,10-methylene-5,6,7,8-tetrahydrofolate + glycine + H2O = (6S)-5,6,7,8-tetrahydrofolate + L-serine [RHEA:15481]
Member: methylenetetrahydrofolate reductase (NADH) (EC 1.5.1.54); methylenetetrahydrofolate reductase [NAD(P)H] (EC 1.5.1.20). Genes: T472_0205950 (V7I5K9)
  (6S)-5-methyl-5,6,7,8-tetrahydrofolate + NAD(+) = (6R)-5,10-methylene-5,6,7,8-tetrahydrofolate + NADH + H(+) [RHEA:19821]
Member: formate--tetrahydrofolate ligase (EC 6.3.4.3). Genes: fhs (T472_0210455, V7I5Y9)
  (6S)-5,6,7,8-tetrahydrofolate + formate + ATP = (6R)-10-formyltetrahydrofolate + ADP + phosphate [RHEA:20221]
Member: methylenetetrahydrofolate dehydrogenase (NADP(+)) (EC 1.5.1.5); methenyltetrahydrofolate cyclohydrolase (EC 3.5.4.9). Genes: folD (T472_0218545, V7I2H4)
  (6R)-5,10-methylene-5,6,7,8-tetrahydrofolate + NADP(+) = (6R)-5,10-methenyltetrahydrofolate + NADPH [RHEA:22812]
  (6R)-5,10-methenyltetrahydrofolate + H2O = (6R)-10-formyltetrahydrofolate + H(+) [RHEA:23700]

Pathway: tetrahydrofolate interconversion (one-carbon metabolism) in Youngiibacter fragilis 232.1.
